Organism: Abyssalbus ytuae MT3330, genome GCF_022807975.1 (Bacteroidota); 5 of 8 orthologous groups of one pathway present.

- Pgl, 6-phosphogluconolactonase (COG0363; EC 3.1.1.31): MQE35_RS03675 (WP_255844583.1, 254 aa), MQE35_RS03725 (WP_255844599.1, 642 aa), MQE35_RS09935 (WP_255841207.1, 642 aa), MQE35_RS13805 (WP_255846121.1, 637 aa)
  6-phospho-D-glucono-1,5-lactone + H2O = 6-phospho-D-gluconate + H(+)
- Gnd, 6-phosphogluconate dehydrogenase (COG0362; EC 1.1.1.44): MQE35_RS18225 (WP_255843281.1, 634 aa)
  6-phospho-D-gluconate + NADP(+) = D-ribulose 5-phosphate + CO2 + NADPH
- Rpe, Ribulose-5-phosphate 3-epimerase (COG0036; EC 5.1.3.1): MQE35_RS13850 (WP_255842051.1, 219 aa)
  D-ribulose 5-phosphate = D-xylulose 5-phosphate
- RpiB, Ribose 5-phosphate isomerase B (COG0698; EC 5.3.1.6): MQE35_RS08480 (WP_255845935.1, 144 aa)
  aldehydo-D-ribose 5-phosphate = D-ribulose 5-phosphate
- TalB, Transaldolase (COG0176; EC 2.2.1.2): MQE35_RS14600 (WP_255842207.1, 217 aa)
  D-sedoheptulose 7-phosphate + D-glyceraldehyde 3-phosphate = D-erythrose 4-phosphate + beta-D-fructose 6-phosphate
Not found in this genome: Zwf (COG0364), RpiA (COG0120), TktA (COG0021)

Pathway or system: Pentose phosphate pathway.
